EMBL GEMs Calderihabitans maritimus KKC1: Cofactor and Prosthetic Group Biosynthesis
Organism: Calderihabitans maritimus KKC1
99 reactions and 82 genes.
The model file names no subsystems; reactions are grouped by the subsystem or pathway that their identifiers have in BiGG, VMH, KEGG or MetaCyc, so a group may be only a fragment of its pathway.

reaction | equation | compartment | EC | gene rule | PMID
ADCL: 4-aminobenzoate synthase | 4-amino-4-deoxychorismate => 4-Aminobenzoate + H+ + Pyruvate | cytosol | 4.1.3.38 | WP_088555212.1 | -
DHPS2: Dihydropteroate synthase | 4-Aminobenzoate + 6-hydroxymethyl-dihydropterin pyrophosphate => Dihydropteroate + Diphosphate | cytosol | 2.5.1.15 | WP_088553620.1 | -
DHFS: Dihydrofolate synthase | ATP + Dihydropteroate + L-Glutamate => ADP + 7,8-Dihydrofolate + H+ + Phosphate | cytosol | 6.3.2.17 | WP_088554480.1 | -
DHFR: Dihydrofolate reductase | 7,8-Dihydrofolate + H+ + NADPH <=> NADP+ + 5,6,7,8-Tetrahydrofolate | cytosol | 1.5.1.3 | - | -
DXPS: 1-deoxy-D-xylulose 5-phosphate synthase | Glyceraldehyde 3-phosphate + H+ + Pyruvate => CO2 + 1-deoxy-D-xylulose 5-phosphate | cytosol | 2.2.1.7 | WP_088555184.1 | -
DXPRIi: 1-deoxy-D-xylulose reductoisomerase | 1-deoxy-D-xylulose 5-phosphate + H+ + NADPH => 2-C-methyl-D-erythritol 4-phosphate + NADP+ | cytosol | 1.1.1.267 | WP_088555283.1 | -
MEPCT: 2-C-methyl-D-erythritol 4-phosphate cytidylyltransferase | 2-C-methyl-D-erythritol 4-phosphate + CTP + H+ => 4-(cytidine 5'-diphospho)-2-C-methyl-D-erythritol + Diphosphate | cytosol | 2.7.7.60 | WP_088552723.1 | -
CDPMEK: 4-(cytidine 5'-diphospho)-2-C-methyl-D-erythritol kinase | 4-(cytidine 5'-diphospho)-2-C-methyl-D-erythritol + ATP => 2-phospho-4-(cytidine 5'-diphospho)-2-C-methyl-D-erythritol + ADP + H+ | cytosol | 2.7.1.148 | WP_088553153.1 | -
MECDPS: 2-C-methyl-D-erythritol 2,4-cyclodiphosphate synthase | 2-phospho-4-(cytidine 5'-diphospho)-2-C-methyl-D-erythritol => 2-C-methyl-D-erythritol 2,4-cyclodiphosphate + CMP | cytosol | 4.6.1.12 | WP_088552722.1 | -
MECDPDH2: 2C-methyl-D-erythritol 2,4 cyclodiphosphate dehydratase | 2-C-methyl-D-erythritol 2,4-cyclodiphosphate + NADH => 1-hydroxy-2-methyl-2-(E)-butenyl 4-diphosphate + H2O + NAD+ | cytosol | - | WP_088555332.1 | -
DMPPS: 1-hydroxy-2-methyl-2-(E)-butenyl 4-diphosphate reductase (dmpp) | H+ + 1-hydroxy-2-methyl-2-(E)-butenyl 4-diphosphate + NADH => Dimethylallyl diphosphate + H2O + NAD+ | cytosol | 1.17.1.2 | WP_088554413.1 | -
DMATT: Dimethylallyltranstransferase | Dimethylallyl diphosphate + Isopentenyl diphosphate => Geranyl diphosphate + Diphosphate | cytosol | 2.5.1.1 | WP_088553351.1 or WP_088555205.1 | -
GRTT: Geranyltranstransferase | Geranyl diphosphate + Isopentenyl diphosphate => Farnesyl diphosphate + Diphosphate | cytosol | 2.5.1.10 | WP_088553351.1 or WP_088555205.1 | -
OCTDPS: Octaprenyl pyrophosphate synthase | Farnesyl diphosphate + 5 Isopentenyl diphosphate => All-trans-Octaprenyl diphosphate + 5 Diphosphate | cytosol | 2.5.1.90 | WP_088553351.1 | -
DHNAOT4: 1,4-dihydroxy-2-naphthoate octaprenyltransferase | 1,4-Dihydroxy-2-naphthoate + H+ + All-trans-Octaprenyl diphosphate => 2-Demethylmenaquinol 8 + CO2 + Diphosphate | cytosol | 2.5.1.74 | WP_088553347.1 and WP_088553348.1 | -
AMMQLT8: S-adenosylmethione:2-demthylmenaquinole methyltransferase (menaquinone 8) | 2-Demethylmenaquinol 8 + S-Adenosyl-L-methionine => S-Adenosyl-L-homocysteine + H+ + Menaquinol 8 | cytosol | 2.1.1.163 | WP_088553286.1 or WP_088554795.1 or WP_088555056.1 | -
HBZOPT: Hydroxybenzoate octaprenyltransferase | 4-Hydroxybenzoate + All-trans-Octaprenyl diphosphate => 3-Octaprenyl-4-hydroxybenzoate + Diphosphate | cytosol | 2.5.1.39 | - | -
OPHBDC: Octaprenyl-hydroxybenzoate decarboxylase | 3-Octaprenyl-4-hydroxybenzoate + H+ => 2-Octaprenylphenol + CO2 | cytosol | 4.1.1.98 | WP_088553349.1 | -
OPHHX: 2-Octaprenylphenol hydroxylase | 2-Octaprenylphenol + 0.5 O2 => 2-Octaprenyl-6-hydroxyphenol | cytosol | - | WP_088553295.1 | -
UDCPDPS: Undecaprenyl diphosphate synthase | Farnesyl diphosphate + 8 Isopentenyl diphosphate => 8 Diphosphate + Undecaprenyl diphosphate | cytosol | 2.5.1, 2.5.1.31, 2.5.1. | WP_088555286.1 | -
IPDPS: 1-hydroxy-2-methyl-2-(E)-butenyl 4-diphosphate reductase (ipdp) | H+ + 1-hydroxy-2-methyl-2-(E)-butenyl 4-diphosphate + NADH => H2O + Isopentenyl diphosphate + NAD+ | cytosol | 1.17.1.2 | WP_088554413.1 | -
THZPSN: Thiazole phosphate synthesis | ATP + L-Cysteine + 1-deoxy-D-xylulose 5-phosphate + L-Tyrosine => 4-Methyl-5-(2-phosphoethyl)-thiazole + L-Alanine + AMP + CO2 + H+ + H2O + Diphosphate + 4-Hydroxy-benzyl alcohol | cytosol | - | WP_088554974.1 | -
TMPPP: Thiamine-phosphate diphosphorylase | 2-Methyl-4-amino-5-hydroxymethylpyrimidine diphosphate + 4-Methyl-5-(2-phosphoethyl)-thiazole + H+ => Diphosphate + Thiamin monophosphate | cytosol | 2.5.1.3 | WP_088553913.1 or WP_088554976.1 | -
TMPK: Thiamine-phosphate kinase | ATP + Thiamin monophosphate => ADP + Thiamine diphosphate | cytosol | 2.7.4.16 | WP_088555250.1 | -
THZPSN3: Thiazole phosphate synthesis | ATP + Dehydroglycine + 1-deoxy-D-xylulose 5-phosphate + H+ + IscS with bound sulfur + NADPH => 4-Methyl-5-(2-phosphoethyl)-thiazole + AMP + CO2 + 2 H2O + IscS sulfur acceptor protein + NADP+ + Diphosphate | cytosol | - | - | -
ICYSDS: ISC Cysteine desulfuration | L-Cysteine + IscS sulfur acceptor protein => L-Alanine + IscS with bound sulfur | cytosol | - | WP_088553978.1 | -
I2FE2SR: ISC [2Fe-2S] regeneration | [2Fe-1S] desulfurated iron-sulfur cluster + IscS with bound sulfur + IscU scaffold protein => 4 H+ + IscS sulfur acceptor protein + IscU with bound [2Fe-2S] cluster | cytosol | - | WP_088553977.1 and WP_088553978.1 | -
I2FE2ST: ISC [2Fe-2S] Transfer | 4 H+ + IscU with bound [2Fe-2S] cluster => [2Fe-2S] iron-sulfur cluster + IscU scaffold protein | cytosol | - | WP_088553977.1 and WP_088553978.1 | -
BTS5: Biotin synthase | [2Fe-2S] iron-sulfur cluster + S-Adenosyl-L-methionine + Dethiobiotin => [2Fe-1S] desulfurated iron-sulfur cluster + Biotin + 5'-Deoxyadenosine + H+ + L-Methionine | cytosol | - | WP_088552541.1 | -
BTS3r: Biotin synthase | Dethiobiotin + 2 Sulfur <=> Biotin + Hydrogen sulfide | cytosol | 2.8.1.6 | - | -
5DOAN: 5'-deoxyadenosine nuclosidase | 5'-Deoxyadenosine + H2O => 5'-deoxyribose + Adenine | cytosol | - | - | -
MOADSUx: MoaD sulfuration (nadh, assumed) | IscS with bound sulfur + MoaD Protein with bound AMP + NADH => AMP + IscS sulfur acceptor protein + MoaD Protein with thiocarboxylate + NAD+ | cytosol | - | WP_088553978.1 and WP_088554468.1 | -
MPTS: Molybdopterin synthase | Cyclic pyranopterin monophosphate + Cu2+ + 2 MoaD Protein with thiocarboxylate => 5 H+ + 2 MoaD Protein with carboxylate + Molybdopterin | cytosol | - | WP_088554468.1 and WP_088554516.1 | -
MPTSS: Molybdopterin synthase sulfurylase | ATP + H+ + MoaD Protein with carboxylate => MoaD Protein with bound AMP + Diphosphate | cytosol | - | - | -
MPTAT: Molybdopterin adenylyltransferase | ATP + H+ + Molybdopterin => Adenylated molybdopterin + Diphosphate | cytosol | 2.7.7.75 | WP_088554517.1 | -
BMOCOS: Bis-molybdenum cofactor synthase | Molybdenum cofactor + Adenylated molybdopterin => AMP + Bis-molybdenum cofactor + Cu2+ | cytosol | - | WP_088553463.1 or WP_088553595.1 | -
BMOGDS1: Bis-molybdopterin guanine dinucleotide synthase (single GDP) | Bis-molybdenum cofactor + GTP + H+ => Bis-molybdopterin mono-guanine dinucleotide + Diphosphate | cytosol | - | WP_088553460.1 or WP_088553464.1 | -
BMOGDS2: Bis-molybdopterin guanine dinucleotide synthase | Bis-molybdopterin mono-guanine dinucleotide + GTP + H+ => Bis-molybdopterin guanine dinucleotide + Diphosphate | cytosol | - | WP_088553460.1 or WP_088553464.1 | -
MOCOS: Molybdenum cofactor synthase | 2 H+ + Molybdate + Adenylated molybdopterin => AMP + Cu2+ + H2O + Molybdenum cofactor | cytosol | - | WP_088553463.1 or WP_088553595.1 | -
AMPMS2: 4-amino-2-methyl-5-phosphomethylpyrimidine synthetase | 5-amino-1-(5-phospho-D-ribosyl)imidazole + H2O + NAD+ => 4-Amino-2-methyl-5-phosphomethylpyrimidine + 2 Formate + 3 H+ + NADH | cytosol | - | WP_088553881.1 | -
PMPK: Phosphomethylpyrimidine kinase | 4-Amino-2-methyl-5-phosphomethylpyrimidine + ATP => 2-Methyl-4-amino-5-hydroxymethylpyrimidine diphosphate + ADP | cytosol | 2.7.4.7 | WP_088553913.1 | -
2MAHMP: 2-Methyl-4-amino-5-hydroxymethylpyrimidine diphosphatase | 2-Methyl-4-amino-5-hydroxymethylpyrimidine diphosphate + H2O => 4-Amino-2-methyl-5-phosphomethylpyrimidine + H+ + Phosphate | cytosol | - | WP_088554377.1 | -
ASP1DC: Aspartate 1-decarboxylase | L-Aspartate + H+ => Beta-Alanine + CO2 | cytosol | 4.1.1.15 | WP_088553616.1 or WP_088554200.1 | -
PANTS: Pantothenate synthase | Beta-Alanine + ATP + (R)-Pantoate => AMP + H+ + (R)-Pantothenate + Diphosphate | cytosol | 6.3.2.1 | WP_088553617.1 | -
PNTK: Pantothenate kinase | ATP + (R)-Pantothenate => D-4'-Phosphopantothenate + ADP + H+ | cytosol | 2.7.1.33 | WP_088554143.1 | -
PPNCL2: Phosphopantothenate-cysteine ligase | D-4'-Phosphopantothenate + CTP + L-Cysteine => N-((R)-4-Phosphopantothenoyl)-L-cysteine + CMP + H+ + Diphosphate | cytosol | 6.3.2.5 | WP_088554990.1 | -
PPCDC: Phosphopantothenoylcysteine decarboxylase | N-((R)-4-Phosphopantothenoyl)-L-cysteine + H+ => CO2 + Pantetheine 4'-phosphate | cytosol | 4.1.1.36 | WP_088554990.1 | -
PTPATi: Pantetheine-phosphate adenylyltransferase | ATP + H+ + Pantetheine 4'-phosphate => Dephospho-CoA + Diphosphate | cytosol | 2.7.7.3 | WP_088552738.1 | -
DPCOAK: Dephospho-CoA kinase | ATP + Dephospho-CoA => ADP + CoA + H+ | cytosol | 2.7.1.24 | WP_088553762.1 | -
ASPO3: L-aspartate oxidase | L-Aspartate + Ubiquinone-8 => H+ + Iminoaspartate + Ubiquinol-8 | cytosol | - | WP_088555101.1 | -
QULNS: Quinolinate synthase | Dihydroxyacetone phosphate + Iminoaspartate => 2 H2O + Phosphate + Quinolinate | cytosol | 2.5.1.72 | WP_088555011.1 or WP_088555100.1 | -
NNDPR: Nicotinate-nucleotide diphosphorylase (carboxylating) | 2 H+ + 5-Phospho-alpha-D-ribose 1-diphosphate + Quinolinate => CO2 + Nicotinate D-ribonucleotide + Diphosphate | cytosol | 2.4.2.19 | WP_088552627.1 or WP_088555102.1 | -
ASPO4: L-aspartate oxidase | L-Aspartate + Menaquinone 8 => H+ + Iminoaspartate + Menaquinol 8 | cytosol | - | WP_088555101.1 | -
ASPO5: L-aspartate oxidase | L-Aspartate + Fumarate => H+ + Iminoaspartate + Succinate | cytosol | 1.5.99 | WP_088555101.1 | -
ASPO6: L-aspartate oxidase | L-Aspartate + O2 => H+ + Hydrogen peroxide + Iminoaspartate | cytosol | 1.4.3.16 | WP_088555101.1 | -
BTS4: Biotin synthase | S-Adenosyl-L-methionine + Dethiobiotin + Sulfur => Biotin + 5'-Deoxyadenosine + H+ + L-Methionine | cytosol | 2.8.1.6 | WP_088552541.1 | -
CPMPS: Cyclic pyranopterin monophosphate synthase | GTP + H2O => Cyclic pyranopterin monophosphate + Diphosphate | cytosol | 4.1.99.18 | - | -
DB4PS: 3,4-Dihydroxy-2-butanone-4-phosphate synthase | D-Ribulose 5-phosphate => 3,4-dihydroxy-2-butanone 4-phosphate + Formate + H+ | cytosol | 4.1.99.12 | WP_088552950.1 | -
RBFSa: Riboflavin synthase | 4-(1-D-Ribitylamino)-5-aminouracil + 3,4-dihydroxy-2-butanone 4-phosphate => 6,7-Dimethyl-8-(1-D-ribityl)lumazine + 2 H2O + Phosphate | cytosol | 2.5.1.78 | WP_088552970.1 | -
RBFSb: Riboflavin synthase | 2 6,7-Dimethyl-8-(1-D-ribityl)lumazine => 4-(1-D-Ribitylamino)-5-aminouracil + Riboflavin | cytosol | 2.5.1.9 | - | -
RBFK: Riboflavin kinase | ATP + Riboflavin => ADP + FMN + H+ | cytosol | 2.7.1.26 | WP_088555271.1 | -
FMNAT: FMN adenylyltransferase | ATP + FMN + H+ => FAD + Diphosphate | cytosol | 2.7.7.2 | WP_088555271.1 | -
FMNRx: FMN reductase | FMN + H+ + NADH => Reduced FMN + NAD+ | cytosol | 1.5.1.42 | WP_088554655.1 | -
GTHOr: Glutathione oxidoreductase | Oxidized glutathione + H+ + NADPH <=> 2 Reduced glutathione + NADP+ | cytosol | 1.8.1.7 | - | -
GTPCI: GTP cyclohydrolase I | GTP + H2O => 2-Amino-4-hydroxy-6-(erythro-1,2,3-trihydroxypropyl)dihydropteridine triphosphate + Formate + H+ | cytosol | 3.5.4.16 | WP_088555225.1 | -
DNTPPA: Dihydroneopterin triphosphate pyrophosphatase | 2-Amino-4-hydroxy-6-(erythro-1,2,3-trihydroxypropyl)dihydropteridine triphosphate + H2O => Dihydroneopterin monophosphate + H+ + Diphosphate | cytosol | 3.6.1.67 | WP_088552569.1 or WP_088552582.1 | -
DNMPPA: Dihydroneopterin monophosphate dephosphorylase | Dihydroneopterin monophosphate + H2O => Dihydroneopterin + Phosphate | cytosol | 3.6.1.- | WP_088552582.1 or WP_088555003.1 | -
DHNPA2r: Dihydroneopterin aldolase reversible | Dihydroneopterin <=> 6-hydroxymethyl dihydropterin + Glycolaldehyde | cytosol | 4.1.2.25 | WP_088554858.1 | -
HPPK2: 6-hydroxymethyl-dihydropterin pyrophosphokinase | 6-hydroxymethyl dihydropterin + ATP => 6-hydroxymethyl-dihydropterin pyrophosphate + AMP + H+ | cytosol | 2.7.6.3 | WP_088553618.1 | -
GTPCII2: GTP cyclohydrolase II (25drapp) | GTP + 3 H2O => 2,5-Diamino-6-(ribosylamino)-4-(3H)-pyrimidinone 5'-phosphate + Formate + 2 H+ + Diphosphate | cytosol | 3.5.4.25 | WP_088552950.1 | -
DHPPDA2: Diaminohydroxyphosphoribosylaminopryrimidine deaminase (25drapp) | 2,5-Diamino-6-(ribosylamino)-4-(3H)-pyrimidinone 5'-phosphate + H+ + H2O => 5-Amino-6-(5'-phosphoribosylamino)uracil + Ammonium | cytosol | 3.5.4.26 | WP_088552971.1 | -
APRAUR: 5-amino-6-(5-phosphoribosylamino)uracil reductase | 5-Amino-6-(5'-phosphoribosylamino)uracil + H+ + NADPH => 5-Amino-6-(5'-phosphoribitylamino)uracil + NADP+ | cytosol | 1.1.1.193 | WP_088552971.1 | -
PMDPHT: Pyrimidine phosphatase | 5-Amino-6-(5'-phosphoribitylamino)uracil + H2O => 4-(1-D-Ribitylamino)-5-aminouracil + Phosphate | cytosol | 3.1.3.- | - | -
GTPDPK: GTP diphosphokinase | ATP + GTP => AMP + Guanosine 3'-diphosphate 5'-triphosphate + H+ | cytosol | 2.7.6.5 | WP_088553987.1 | -
GDPTPDP: Guanosine 3'-diphosphate 5'-triphosphate 3'-diphosphatase | Guanosine 3'-diphosphate 5'-triphosphate + H2O => GTP + Diphosphate | cytosol | 3.1.7.2 | - | -
HMPK1: Hydroxymethylpyrimidine kinase (ATP) | 4-Amino-5-hydroxymethyl-2-methylpyrimidine + ATP => 4-Amino-2-methyl-5-phosphomethylpyrimidine + ADP + H+ | cytosol | 2.7.1.49 | WP_088553913.1 | -
MOHMT: 3-methyl-2-oxobutanoate hydroxymethyltransferase | 3-Methyl-2-oxobutanoate + H2O + 5,10-Methylenetetrahydrofolate => 2-Dehydropantoate + 5,6,7,8-Tetrahydrofolate | cytosol | 2.1.2.11 | WP_088553508.1 | -
DPR: 2-dehydropantoate 2-reductase | 2-Dehydropantoate + H+ + NADPH => NADP+ + (R)-Pantoate | cytosol | 1.1.1.169 | WP_088553507.1 or WP_088554493.1 | -
NADDP: NAD diphosphatase | H2O + NAD+ => AMP + 2 H+ + NMN | cytosol | 3.6.1.9 | WP_088553078.1 | -
NMNAT: Nicotinamide-nucleotide adenylyltransferase | ATP + H+ + NMN => NAD+ + Diphosphate | cytosol | 2.7.7.18 | WP_088554501.1 | -
NADK: NAD kinase | ATP + NAD+ => ADP + H+ + NADP+ | cytosol | 2.7.1.23 | WP_088553693.1 | -
NADS1: NAD synthase (nh3) | ATP + Deamino-NAD+ + Ammonium => AMP + H+ + NAD+ + Diphosphate | cytosol | 6.3.1.5 | WP_088553250.1 | -
NNAM: Nicotinamidase | H2O + Nicotinamide => Nicotinate + Ammonium | cytosol | 3.5.1.19 | WP_088554294.1 | -
TYRL: Tyrosine lyase | S-Adenosyl-L-methionine + NADPH + L-Tyrosine => P-Cresol + 5'-Deoxyadenosine + Dehydroglycine + H+ + L-Methionine + NADP+ | cytosol | 4.1.99.19 | WP_088554974.1 | -
ALATA_D2: D-alanine transaminase | D-Alanine + Pyridoxal 5'-phosphate => Pyridoxamine 5'-phosphate + Pyruvate | cytosol | - | - | -
PYAM5PO: Pyridoxamine 5'-phosphate oxidase | H2O + O2 + Pyridoxamine 5'-phosphate => Hydrogen peroxide + Ammonium + Pyridoxal 5'-phosphate | cytosol | 1.4.3.5 | WP_088553847.1 | -
CPPPGO: Coproporphyrinogen oxidase (O2 required) | Coproporphyrinogen III + 2 H+ + O2 => 2 CO2 + 2 H2O + Protoporphyrinogen IX | cytosol | 1.3.3.3 | WP_088553984.1 or WP_088554593.1 | -
PPPGO: Protoporphyrinogen oxidase (aerobic) | 1.5 O2 + Protoporphyrinogen IX => 3 H2O + Protoporphyrin | cytosol | 1.3.3.4 | WP_088552534.1 or WP_088554881.1 | -
FCLT: Ferrochelatase | Fe2+ + Protoporphyrin => 2 H+ + Protoheme | cytosol | 4.99.1.1 | WP_088552533.1 | -
G1SAT: Glutamate-1-semialdehyde aminotransferase | L-Glutamate 1-semialdehyde <=> 5-Amino-4-oxopentanoate | cytosol | 5.4.3.8 | WP_088554703.1 | -
PPBNGS: Porphobilinogen synthase | 2 5-Amino-4-oxopentanoate => H+ + 2 H2O + Porphobilinogen | cytosol | 4.2.1.24 | WP_088554701.1 | -
HMBS: Hydroxymethylbilane synthase | H2O + 4 Porphobilinogen => Hydroxymethylbilane + 4 Ammonium | cytosol | 4.3.1.8 | WP_088554699.1 | -
UPP3S: Uroporphyrinogen-III synthase | Hydroxymethylbilane => H2O + Uroporphyrinogen III | cytosol | 4.2.1.75 | WP_088554700.1 | -
UPP3MT: Uroporphyrinogen methyltransferase | 2 S-Adenosyl-L-methionine + Uroporphyrinogen III => 2 S-Adenosyl-L-homocysteine + Dihydrosirohydrochlorin + H+ | cytosol | 2.1.1.107 | WP_088554697.1 or WP_088554700.1 | -
SHCHD2: Sirohydrochlorin dehydrogenase (NAD) | Dihydrosirohydrochlorin + NAD+ => H+ + NADH + Sirohydrochlorin | cytosol | 1.3.1.76 | WP_088554697.1 | -
SHCHF: Sirohydrochlorin ferrochelatase | Fe2+ + Sirohydrochlorin => 3 H+ + Siroheme | cytosol | 4.99.1.4 | WP_088554697.1 | -
UPPDC1: Uroporphyrinogen decarboxylase (uroporphyrinogen III) | 4 H+ + Uroporphyrinogen III => 4 CO2 + Coproporphyrinogen III | cytosol | 4.1.1.37 | WP_088552532.1 | -
GLUTRR: Glutamyl-tRNA reductase | L-Glutamyl-tRNA(Glu) + H+ + NADPH => L-Glutamate 1-semialdehyde + NADP+ + TRNA (Glu) | cytosol | 1.2.1.70 | WP_088554698.1 | -
GLUTRS: Glutamyl-tRNA synthetase | ATP + L-Glutamate + TRNA (Glu) => AMP + L-Glutamyl-tRNA(Glu) + Diphosphate | cytosol | 6.1.1.24 | WP_088552721.1 | -